Protein modification > glycosylation > N-linked glycosylation > complex N-glycan maturation > class-I alpha-mannosidase I
Tripterygium wilfordii, MapMan bin assignment (PLAZA 5.0)

Identifier: 18.1.1.6.3
Parent bin: Protein modification > glycosylation > N-linked glycosylation > complex N-glycan maturation

Genes assigned to this bin (2):
- TWI12G0561
- TWI18G0562
